EMBL GEMs Arenibacter latericius DSM 15913: Alanine and Aspartate Metabolism
Organism: Arenibacter latericius DSM 15913
7 reactions and 8 genes.
The model file names no subsystems; reactions are grouped by the subsystem or pathway that their identifiers have in BiGG, VMH, KEGG or MetaCyc, so a group may be only a fragment of its pathway.

1. Alanine racemase (ALAR), EC 5.1.1.1
   L-Alanine <-> D-Alanine  (cytosol)
   Genes: WP_034256031.1

2. L-alanine transaminase (ALATA_L), EC 2.6.1.2
   2-Oxoglutarate + L-Alanine <-> L-Glutamate + Pyruvate  (cytosol)
   Genes: WP_026808479.1 or WP_026811357.1

3. Aspartate transaminase (ASPTA), EC 2.6.1.1
   2-Oxoglutarate + L-Aspartate <-> L-Glutamate + Oxaloacetate  (cytosol)
   Genes: WP_026808479.1 or WP_026811357.1 or WP_026811714.1

4. L-asparaginase (ASNNpp), EC 3.5.1.38
   L-Asparagine + H2O -> L-Aspartate + Ammonium  (periplasm)
   Genes: WP_026810317.1

5. L-asparaginase (ASNN), EC 3.5.1.38
   L-Asparagine + H2O -> L-Aspartate + Ammonium  (cytosol)
   Genes: WP_026810299.1 or WP_026810317.1

6. Asparagine synthase (glutamine-hydrolysing) (ASNS1), EC 6.3.5.4
   L-Aspartate + ATP + L-Glutamine + H2O -> AMP + L-Asparagine + L-Glutamate + H+ + Diphosphate  (cytosol)
   Genes: WP_026811588.1

7. Asparagine synthetase (ASNS2), EC 6.3.1.1
   L-Aspartate + ATP + Ammonium -> AMP + L-Asparagine + H+ + Diphosphate  (cytosol)
   Genes: WP_026811251.1

Genes: WP_034256031.1, WP_026808479.1, WP_026811357.1, WP_026810299.1, WP_026810317.1, WP_026811588.1, WP_026811251.1, WP_026811714.1